Organism: Oropetium thomaeum
Source: MapMan bin assignment (PLAZA 5.0)

Genes assigned to this bin (3):
- Ot_Chr10_g21784
- Ot_Chr3_gn33670
- Ot_Un52_g19551

MapMan bin: Photosynthesis > photophosphorylation > photosystem II > photosynthetic acclimation > thylakoid grana stacking > regulatory factor (RIQ)
Identifier: 1.1.1.5.4.1
Parent bin: Photosynthesis > photophosphorylation > photosystem II > photosynthetic acclimation > thylakoid grana stacking
